Regulon: Vradi11g10120 targets
Species: Vigna radiata
Database: PlantRegMap
Method: promoter scan with the factor's binding motif, no further support

Genes with the motif in their promoter (518):
Vradi09g02090, Vradi0169s00210, Vradi05g18060, Vradi11g03400, Vradi06g10200, Vradi0368s00050, Vradi05g10320, Vradi04g05520, Vradi11g11740, Vradi09g09650, Vradi01g08300, Vradi11g02600, Vradi07g27640, Vradi09g07720, Vradi08g08430, Vradi07g04970, Vradi01g01610, Vradi01g02490, Vradi08g13330, Vradi0160s00200, Vradi04g01300, Vradi03g04240, Vradi0100s00390, Vradi06g04000, Vradi0160s00330,
Vradi04g08260, Vradi11g07100, Vradi01g03540, Vradi07g06390, Vradi0239s00050, Vradi08g22450, Vradi0234s00260, Vradi08g00570, Vradi05g11400, Vradi0185s00040, Vradi10g05940, Vradi04g02620, Vradi06g03970, Vradi0048s00700, Vradi07g17760, Vradi07g03150, Vradi03g06060, Vradi07g00040, Vradi01g12030, Vradi02g09270, Vradi09g01310, Vradi01g04790, Vradi0169s00290, Vradi07g02450, Vradi04g01750,
Vradi06g04890, Vradi0288s00020, Vradi06g02710, Vradi0007s01400, Vradi11g08560, Vradi07g16450, Vradi03g01230, Vradi04g05390, Vradi07g21560, Vradi11g07460, Vradi0174s00010, Vradi07g29950, Vradi05g15210, Vradi04g05650, Vradi0158s00560, Vradi07g18490, Vradi11g07730, Vradi07g30200, Vradi02g13420, Vradi01g02460, Vradi08g10690, Vradi02g10480, Vradi09g00040, Vradi0282s00080, Vradi02g02090,
Vradi07g29170, Vradi09g00380, Vradi06g05070, Vradi07g04270, Vradi08g01300, Vradi04g11160, Vradi01g00420, Vradi09g07500, Vradi01g04090, Vradi08g00210, Vradi11g02590, Vradi07g10530, Vradi02g05780, Vradi09g03070, Vradi05g05850, Vradi08g09970, Vradi0043s00240, Vradi01g10800, AUX22D, Vradi11g06070, Vradi07g10520, Vradi0187s00070, Vradi10g07900, Vradi0183s00080, Vradi01g11900,
Vradi04g08810, Vradi05g08640, Vradi05g15600, Vradi06g03270, Vradi10g07920, Vradi05g06960, Vradi10g08700, Vradi06g04040, Vradi04g02610, Vradi04g02040, Vradi04g04700, Vradi07g11590, Vradi0147s00070, Vradi10g10270, Vradi08g22030, Vradi05g11750, Vradi0309s00030, Vradi08g01220, Vradi09g00550, Vradi01g06590, Vradi01g11700, Vradi11g06820, Vradi0176s00050, Vradi07g30800, Vradi01g03400,
Vradi0347s00040, Vradi05g17580, Vradi05g16390, Vradi08g08640, Vradi0198s00100, Vradi08g19410, Vradi10g07330, Vradi05g20840, Vradi05g17800, Vradi08g04560, Vradi10g07200, Vradi11g12600, Vradi07g01580, Vradi0083s00940, Vradi07g15950, Vradi05g17670, Vradi06g07770, Vradi08g05700, Vradi10g09050, Vradi07g09560, Vradi07g22890, Vradi07g30690, Vradi0158s00380, Vradi10g02400, Vradi08g11430,
Vradi0230s00070, Vradi06g15530, Vradi05g15830, Vradi07g05630, Vradi03g06390, Vradi06g05600, Vradi0023s00320, Vradi09g01670, Vradi05g17480, Vradi01g02590, Vradi05g06750, Vradi0206s00090, Vradi08g03260, Vradi05g21570, Vradi0161s00120, Vradi05g06070, Vradi05g07140, Vradi05g06420, Vradi01g12050, Vradi0871s00020, Vradi07g09100, Vradi02g01040, Vradi06g10260, Vradi05g13850, Vradi01g01470,
Vradi0221s00120, Vradi03g02630, Vradi0268s00040, Vradi09g07980, Vradi08g18730, Vradi07g13190, Vradi05g13030, Vradi07g01480, Vradi07g08910, Vradi0373s00070, Vradi0390s00060, Vradi06g10300, Vradi0194s00170, Vradi0007s02310, Vradi07g06170, Vradi04g09100, Vradi05g20660, Vradi0189s00040, Vradi08g05710, Vradi02g01950, Vradi07g09300, Vradi0471s00010, Vradi11g07150, Vradi0048s00670, Vradi02g00520,
Vradi0007s00840, Vradi03g03960, Vradi08g10360, Vradi10g10720, Vradi05g08130, Vradi09g07970, Vradi08g19320, Vradi0043s00510, Vradi08g12200, Vradi08g23120, Vradi09g03620, Vradi0146s00020, Vradi0070s00390, Vradi01g01650, Vradi02g02750, Vradi0223s00040, Vradi11g10430, Vradi05g08360, Vradi08g16410, Vradi08g00860, Vradi07g22440, Vradi06g15180, Vradi07g25640, Vradi07g30620, Vradi0007s00710,
Vradi06g00650, Vradi06g13930, Vradi0137s00040, Vradi01g13610, Vradi03g01680, Vradi0215s00050, Vradi10g00050, Vradi0238s00050, Vradi0565s00010, Vradi02g07730, Vradi08g15210, Vradi0269s00030, Vradi05g00860, Vradi07g08590, Vradi0070s00280, Vradi07g14670, Vradi09g02530, Vradi07g31420, Vradi0100s00090, Vradi11g04730, Vradi0051s00640, Vradi0043s00080, Vradi08g11780, Vradi10g08320, Vradi07g10430,
Vradi11g12920, Vradi08g14890, Vradi0276s00020, Vradi11g06370, Vradi02g02050, Vradi10g12210, Vradi08g08040, Vradi07g31310, Vradi01g05160, Vradi02g13500, Vradi01g04570, Vradi0048s00060, Vradi02g01540, Vradi03g04250, Vradi07g18380, Vradi10g10830, Vradi06g06210, Vradi07g04450, Vradi01g05850, Vradi05g03210, Vradi05g15940, Vradi0023s00910, Vradi06g05200, Vradi11g07140, Vradi07g14820,
Vradi0190s00250, Vradi05g02000, Vradi01g02480, Vradi07g00600, Vradi0421s00130, Vradi0108s00130, Vradi07g23460, Vradi07g29040, Vradi02g05220, Vradi08g06200, Vradi09g05100, Vradi08g16320, Vradi11g02210, Vradi0222s00010, Vradi03g08390, Vradi08g10980, Vradi08g20730, Vradi06g09450, Vradi02g02290, Vradi01g10410, Vradi07g11680, Vradi04g01780, Vradi08g21080, Vradi04g00870, Vradi03g01310,
Vradi09g04760, Vradi0223s00360, Vradi07g22210, Vradi0315s00040, Vradi11g03250, Vradi09g03560, Vradi02g13510, Vradi10g04150, Vradi0178s00060, Vradi03g01970, Vradi07g10830, Vradi05g14160, Vradi03g03550, Vradi0158s00570, Vradi09g03780, Vradi10g00720, Vradi02g08560, Vradi07g14850, Vradi03g06870, Vradi07g29870, Vradi05g20140, Vradi0007s02540, Vradi04g04300, Vradi10g06870, Vradi0365s00030,
Vradi08g12310, Vradi0154s00070, Vradi08g03100, Vradi03g04620, Vradi07g25330, Vradi0194s00310, Vradi11g09690, Vradi02g05850, Vradi06g04270, Vradi04g08680, Vradi08g19670, Vradi05g17830, Vradi05g02040, Vradi08g11040, Vradi07g23380, Vradi05g14410, Vradi10g00810, Vradi08g22020, Vradi0073s00420, Vradi0760s00010, Vradi05g18800, Vradi02g10200, Vradi0023s00740, Vradi06g04350, Vradi07g26110,
Vradi11g08250, Vradi06g08810, Vradi05g21740, Vradi0406s00010, Vradi0475s00060, Vradi04g03070, Vradi05g21230, Vradi07g00270, Vradi08g04670, Vradi05g16350, Vradi05g01660, Vradi02g00550, Vradi05g16120, Vradi08g22260, Vradi11g10500, Vradi07g11290, Vradi07g12390, Vradi11g07510, Vradi06g00050, Vradi08g17570, Vradi0263s00040, Vradi07g25020, Vradi04g11060, Vradi05g15230, Vradi0111s00230,
Vradi0158s00470, Vradi08g11470, Vradi05g00660, Vradi0246s00300, Vradi0176s00040, Vradi10g03260, Vradi10g00510, Vradi0086s00310, Vradi05g19830, Vradi03g03800, Vradi0048s00870, Vradi08g19020, Vradi05g02140, Vradi01g12490, Vradi08g00580, Vradi07g05800, Vradi07g14740, Vradi08g22810, Vradi0221s00010, Vradi11g10650, Vradi05g16580, Vradi09g09130, Vradi01g12350, Vradi01g00290, Vradi07g26380,
Vradi11g08050, Vradi0246s00330, Vradi08g03250, Vradi05g18820, Vradi08g20760, Vradi08g23300, Vradi1934s00010, Vradi08g10140, Vradi0023s00430, Vradi11g00930, Vradi0070s00230, Vradi07g13730, Vradi01g06380, Vradi05g00440, Vradi0421s00080, Vradi04g08620, Vradi06g00060, Vradi04g10190, Vradi0091s00060, Vradi04g05400, Vradi0160s00110, Vradi07g30670, Vradi11g06800, Vradi11g00090, Vradi0169s00040,
Vradi09g03810, Vradi0007s02290, Vradi04g04560, Vradi0267s00150, Vradi01g03680, Vradi0267s00140, Vradi09g02840, Vradi03g05670, Vradi2142s00010, Vradi0273s00100, Vradi05g00260, Vradi05g13410, Vradi0007s00040, Vradi09g09600, Vradi0207s00130, Vradi07g29710, Vradi08g09380, Vradi08g09180, Vradi08g17780, Vradi07g06340, Vradi05g12350, Vradi08g22140, Vradi08g21960, Vradi08g04170, Vradi07g21320,
Vradi0194s00330, Vradi0178s00030, Vradi07g03030, Vradi05g14840, Vradi07g30020, Vradi05g00300, Vradi0160s00140, Vradi09g03920, Vradi10g02970, Vradi02g10820, Vradi07g01910, Vradi11g00780, Vradi10g10990, Vradi09g06000, Vradi02g09630, Vradi10g05470, Vradi08g19540, Vradi07g00200, Vradi0007s01110, Vradi07g16070, Vradi11g02420, Vradi05g18410, Vradi02g03300, Vradi0382s00030, Vradi0415s00060,
Vradi08g04490, Vradi06g10820, Vradi08g15970, Vradi05g08370, Vradi01g13880, Vradi07g20100, Vradi0354s00040, Vradi05g14040, Vradi05g00820, Vradi07g23810, Vradi08g12360, Vradi05g03350, Vradi01g14410, Vradi07g04060, Vradi04g01770, Vradi03g03460, Vradi11g03820, Vradi07g14700, Vradi02g09700, Vradi02g13530, Vradi02g14290, Vradi02g01440, Vradi06g12990, Vradi07g12070, Vradi07g23540,
Vradi07g04870, Vradi11g05280, Vradi07g21930, Vradi0253s00090, Vradi09g04400, Vradi0007s02230, Vradi0214s00210, Vradi08g03020, Vradi11g09500, Vradi08g11380, Vradi01g07750, Vradi02g06720, Vradi06g02440, Vradi0322s00100, Vradi07g23200, Vradi11g04570, Vradi06g09890, Vradi05g21040
